Organism: Lotus japonicus
Source: MapMan bin assignment (MapMan store resource 543)

Subunit a (1):
g9jlt3

Subunit 24kDa/FAd (1):
lotjagi4g1v0404100

Subunit b (1):
g9jlt1

Subunit c (1):
g9jlt8

Subunit d (1):
lotjagi5g1v0277600

Subunit f (1):
lotjagi6g1v0235600_lc

Subunit g (3):
lotjagi2g1v0382200, lotjagi3g1v0023800, lotjagi4g1v0441700

Subunit A6L (2):
lotjagi3g1v0344500, g9jlu7

MapMan bin: Cellular respiration > oxidative phosphorylation > ATP synthase complex > membrane MF0 subcomplex
Identifier: 2.4.6.1
Parent bin: Cellular respiration > oxidative phosphorylation > ATP synthase complex
Child terms with annotated genes: Cellular respiration > oxidative phosphorylation > ATP synthase complex > membrane MF0 subcomplex > subunit a (1); Cellular respiration > oxidative phosphorylation > ATP synthase complex > membrane MF0 subcomplex > subunit 24kDa/FAd (1); Cellular respiration > oxidative phosphorylation > ATP synthase complex > membrane MF0 subcomplex > subunit b (1); Cellular respiration > oxidative phosphorylation > ATP synthase complex > membrane MF0 subcomplex > subunit c (1); Cellular respiration > oxidative phosphorylation > ATP synthase complex > membrane MF0 subcomplex > subunit d (1); Cellular respiration > oxidative phosphorylation > ATP synthase complex > membrane MF0 subcomplex > subunit f (1); Cellular respiration > oxidative phosphorylation > ATP synthase complex > membrane MF0 subcomplex > subunit g (3); Cellular respiration > oxidative phosphorylation > ATP synthase complex > membrane MF0 subcomplex > subunit A6L (2)
